Transport reactions in the metabolic network rhea_XENTR of Xenopus tropicalis (Western clawed frog) (Silurana tropicalis)

- H(+) (translocated) [generic compartment 1] <=> H(+) (translocated) [generic compartment 2]. Genes: otop3 or sting1
- glycocholate [generic compartment 1] <=> glycocholate [generic compartment 2]. Genes: slc51al
- L-glutamine [generic compartment 1] <=> L-glutamine [generic compartment 2]. Genes: slc38a9
- Na(+) [generic compartment 1] + L-glutamine [generic compartment 1] <=> Na(+) [generic compartment 2] + L-glutamine [generic compartment 2]. Genes: slc38a2
- Na(+) [generic compartment 1] + glycine [generic compartment 1] <=> Na(+) [generic compartment 2] + glycine [generic compartment 2]. Genes: slc38a2
- glycine [generic compartment 1] <=> glycine [generic compartment 2]. Genes: slc25a38
- glutathione [generic compartment 1] <=> glutathione [generic compartment 2]. Genes: slc25a40
- hydrogencarbonate [generic compartment 1] + chloride [generic compartment 2] <=> hydrogencarbonate [generic compartment 2] + chloride [generic compartment 1]. Genes: slc26a9
- L-histidine [generic compartment 1] + Na(+) [generic compartment 1] <=> L-histidine [generic compartment 2] + Na(+) [generic compartment 2]. Genes: slc38a2
- L-histidine [generic compartment 1] + Na(+) [generic compartment 1] + L-arginine [generic compartment 2] <=> L-histidine [generic compartment 2] + Na(+) [generic compartment 2] + L-arginine [generic compartment 1]. Genes: slc7a6
- L-isoleucine [generic compartment 1] <=> L-isoleucine [generic compartment 2]. Genes: slc43a2
- H(+) (translocated) [generic compartment 1] + K(+) [generic compartment 2] <=> H(+) (translocated) [generic compartment 2] + K(+) [generic compartment 1]. Genes: slc17a7 or letm1
- K(+) [generic compartment 1] <=> K(+) [generic compartment 2]. Genes: tmem38a or tmem38b
- (S)-lactate [generic compartment 1] + 2 Na(+) [generic compartment 1] <=> (S)-lactate [generic compartment 2] + 2 Na(+) [generic compartment 2]. Genes: slc5a8
- (S)-malate [generic compartment 1] + sulfate [generic compartment 2] <=> (S)-malate [generic compartment 2] + sulfate [generic compartment 1]. Genes: slc25a30
- Na(+) [generic compartment 1] + L-methionine [generic compartment 1] <=> Na(+) [generic compartment 2] + L-methionine [generic compartment 2]. Genes: slc38a2
- L-methionine [generic compartment 1] <=> L-methionine [generic compartment 2]. Genes: slc43a2
- H(+) (translocated) [generic compartment 1] + Na(+) [generic compartment 2] <=> H(+) (translocated) [generic compartment 2] + Na(+) [generic compartment 1]. Genes: slc9b2
- nitrate [generic compartment 1] <=> nitrate [generic compartment 2]. Genes: slc5a8
- Na(+) [generic compartment 1] + L-phenylalanine [generic compartment 1] <=> Na(+) [generic compartment 2] + L-phenylalanine [generic compartment 2]. Genes: slc38a2
- L-phenylalanine [generic compartment 1] <=> L-phenylalanine [generic compartment 2]. Genes: slc43a2
- 3 Na(+) [generic compartment 1] + phosphate [generic compartment 1] <=> 3 Na(+) [generic compartment 2] + phosphate [generic compartment 2]. Genes: slc17a7
- 2 Na(+) [generic compartment 1] + phosphate [generic compartment 1] <=> 2 Na(+) [generic compartment 2] + phosphate [generic compartment 2]. Genes: slc20a1 or slc20a2
- L-proline [generic compartment 1] + Na(+) [generic compartment 1] <=> L-proline [generic compartment 2] + Na(+) [generic compartment 2]. Genes: slc38a2
- prostaglandin E2 [generic compartment 1] <=> prostaglandin E2 [generic compartment 2]. Genes: slc51al
- pyruvate [generic compartment 1] + 2 Na(+) [generic compartment 1] <=> pyruvate [generic compartment 2] + 2 Na(+) [generic compartment 2]. Genes: slc5a8
- Na(+) [generic compartment 1] + L-serine [generic compartment 1] <=> Na(+) [generic compartment 2] + L-serine [generic compartment 2]. Genes: slc38a2
- sulfate [generic compartment 1] <=> sulfate [generic compartment 2]. Genes: slc25a30
- taurine [generic compartment 1] <=> taurine [generic compartment 2]. Genes: lrrc8e
- L-threonine [generic compartment 1] + Na(+) [generic compartment 1] <=> L-threonine [generic compartment 2] + Na(+) [generic compartment 2]. Genes: slc38a2
- Zn(2+) [generic compartment 1] <=> Zn(2+) [generic compartment 2]. Genes: slc39a3 or slc39a9 or slc39a12 or slc30a7
- succinate [generic compartment 1] + sulfate [generic compartment 2] <=> succinate [generic compartment 2] + sulfate [generic compartment 1]. Genes: slc25a30
- sulfate [generic compartment 1] + malonate [generic compartment 2] <=> sulfate [generic compartment 2] + malonate [generic compartment 1]. Genes: slc25a30
- Na(+) [generic compartment 1] + L-glutamine [generic compartment 1] + L-arginine [generic compartment 2] <=> Na(+) [generic compartment 2] + L-glutamine [generic compartment 2] + L-arginine [generic compartment 1]. Genes: slc7a6
- Na(+) [generic compartment 1] + L-methionine [generic compartment 1] + L-arginine [generic compartment 2] <=> Na(+) [generic compartment 2] + L-methionine [generic compartment 2] + L-arginine [generic compartment 1]. Genes: slc7a6
- Na(+) [generic compartment 1] + L-cysteine [generic compartment 1] + L-arginine [generic compartment 2] <=> Na(+) [generic compartment 2] + L-cysteine [generic compartment 2] + L-arginine [generic compartment 1]. Genes: slc7a6
- L-leucine [generic compartment 1] + Na(+) [generic compartment 1] + L-arginine [generic compartment 2] <=> L-leucine [generic compartment 2] + Na(+) [generic compartment 2] + L-arginine [generic compartment 1]. Genes: slc7a6
- estrone 3-sulfate [generic compartment 1] <=> estrone 3-sulfate [generic compartment 2]. Genes: slc51al
- iodide [generic compartment 1] <=> iodide [generic compartment 2]. Genes: lrrc8e or slc5a8
- L-ascorbate [generic compartment 1] + 2 Na(+) [generic compartment 1] <=> L-ascorbate [generic compartment 2] + 2 Na(+) [generic compartment 2]. Genes: slc23a2
- H(+) (translocated) [generic compartment 1] + thiamine [generic compartment 2] <=> H(+) (translocated) [generic compartment 2] + thiamine [generic compartment 1]. Genes: slc47a2
- 5-oxo-L-proline [generic compartment 1] + 2 Na(+) [generic compartment 1] <=> 5-oxo-L-proline [generic compartment 2] + 2 Na(+) [generic compartment 2]. Genes: slc5a8
- tauroursodeoxycholate [generic compartment 1] <=> tauroursodeoxycholate [generic compartment 2]. Genes: slc51al
- glycoursodeoxycholate [generic compartment 1] <=> glycoursodeoxycholate [generic compartment 2]. Genes: slc51al
- taurodeoxycholate [generic compartment 1] <=> taurodeoxycholate [generic compartment 2]. Genes: slc51al
- L-glutamate [generic compartment 1] <=> L-glutamate [generic compartment 2]. Genes: slc17a7 or ttyh1 or ttyh2
- phosphate [generic compartment 1] <=> phosphate [generic compartment 2]. Genes: slc25a30 or slc17a7
- taurocholate [generic compartment 1] <=> taurocholate [generic compartment 2]. Genes: slc51al
- guanidinoacetate [generic compartment 1] <=> guanidinoacetate [generic compartment 2]. Genes: slc16a12
- a 1,2-diacyl-sn-glycero-3-phosphate [generic compartment 1] <=> a 1,2-diacyl-sn-glycero-3-phosphate [generic compartment 2]. Genes: pitpnc1 or triap1
- a 1,2-diacyl-sn-glycero-3-phosphocholine [generic compartment 1] <=> a 1,2-diacyl-sn-glycero-3-phosphocholine [generic compartment 2]. Genes: tmem41b or vmp1
- a 1,2-diacyl-sn-glycero-3-phospho-L-serine [generic compartment 1] <=> a 1,2-diacyl-sn-glycero-3-phospho-L-serine [generic compartment 2]. Genes: atg2a or tmem41b or vmp1
- a 1,2-diacyl-sn-glycero-3-phospho-(1D-myo-inositol) [generic compartment 1] <=> a 1,2-diacyl-sn-glycero-3-phospho-(1D-myo-inositol) [generic compartment 2]. Genes: pitpnc1
- a 1,2-diacyl-sn-glycero-3-phosphoethanolamine [generic compartment 1] <=> a 1,2-diacyl-sn-glycero-3-phosphoethanolamine [generic compartment 2]. Genes: atg2a or tmem41b or vmp1
- Na(+) [generic compartment 1] + 1-(4Z,7Z,10Z,13Z,16Z,19Z-docosahexaenoyl)-sn-glycero-3-phosphocholine [generic compartment 1] <=> Na(+) [generic compartment 2] + 1-(4Z,7Z,10Z,13Z,16Z,19Z-docosahexaenoyl)-sn-glycero-3-phosphocholine [generic compartment 2]. Genes: mfsd2a
- a 1-acyl-sn-glycero-3-phosphoethanolamine [generic compartment 1] + Na(+) [generic compartment 1] <=> a 1-acyl-sn-glycero-3-phosphoethanolamine [generic compartment 2] + Na(+) [generic compartment 2]. Genes: mfsd2a
- a 1-acyl-sn-glycero-3-phosphocholine [generic compartment 1] + Na(+) [generic compartment 1] <=> a 1-acyl-sn-glycero-3-phosphocholine [generic compartment 2] + Na(+) [generic compartment 2]. Genes: mfsd2a
- N-(hexadecanoyl)-sphing-4-enine-1-phosphate [generic compartment 1] <=> N-(hexadecanoyl)-sphing-4-enine-1-phosphate [generic compartment 2]. Genes: cptp
- N-(9Z-octadecenoyl)-sphing-4-enine-1-phosphate [generic compartment 1] <=> N-(9Z-octadecenoyl)-sphing-4-enine-1-phosphate [generic compartment 2]. Genes: cptp
- N-hexadecanoylsphing-4-enine [generic compartment 1] <=> N-hexadecanoylsphing-4-enine [generic compartment 2]. Genes: cert1
- 2 hydrogencarbonate [generic compartment 1] + Zn(2+) [generic compartment 1] <=> 2 hydrogencarbonate [generic compartment 2] + Zn(2+) [generic compartment 2]. Genes: slc39a14
- 2 hydrogencarbonate [generic compartment 1] + Cd(2+) [generic compartment 1] <=> 2 hydrogencarbonate [generic compartment 2] + Cd(2+) [generic compartment 2]. Genes: slc39a14
- 2 hydrogencarbonate [generic compartment 1] + Mn(2+) [generic compartment 1] <=> 2 hydrogencarbonate [generic compartment 2] + Mn(2+) [generic compartment 2]. Genes: slc39a14
- 2 hydrogencarbonate [generic compartment 1] + Fe(2+) [generic compartment 1] <=> 2 hydrogencarbonate [generic compartment 2] + Fe(2+) [generic compartment 2]. Genes: slc39a14
- dehydroepiandrosterone 3-sulfate [generic compartment 1] <=> dehydroepiandrosterone 3-sulfate [generic compartment 2]. Genes: slc51al
- sphinganine 1-phosphate [generic compartment 1] <=> sphinganine 1-phosphate [generic compartment 2]. Genes: mfsd2b or spns2
- sphing-4-enine 1-phosphate [generic compartment 1] <=> sphing-4-enine 1-phosphate [generic compartment 2]. Genes: mfsd2b or spns2
- S-adenosyl-L-homocysteine [generic compartment 1] + S-adenosyl-L-methionine [generic compartment 2] <=> S-adenosyl-L-homocysteine [generic compartment 2] + S-adenosyl-L-methionine [generic compartment 1]. Genes: slc25a26
- ATP [generic compartment 1] + Mg(2+) [generic compartment 1] + phosphate [generic compartment 2] <=> ATP [generic compartment 2] + Mg(2+) [generic compartment 2] + phosphate [generic compartment 1]. Genes: slc25a24
- H(+) (translocated) [generic compartment 1] + ADP [generic compartment 1] + phosphate [generic compartment 2] <=> H(+) (translocated) [generic compartment 2] + ADP [generic compartment 2] + phosphate [generic compartment 1]. Genes: slc25a24
- 2',3'-cGAMP [generic compartment 1] <=> 2',3'-cGAMP [generic compartment 2]. Genes: lrrc8e
- monodehydro-L-ascorbate radical [generic compartment 1] + L-ascorbate [generic compartment 2] <=> monodehydro-L-ascorbate radical [generic compartment 2] + L-ascorbate [generic compartment 1]. Genes: cybrd1
- (S)-malate [generic compartment 1] <=> (S)-malate [generic compartment 2]. Genes: slc25a30
- L-tyrosine [generic compartment 1] <=> L-tyrosine [generic compartment 2]. Genes: slc38a9
- 1-(9Z-octadecenoyl)-sn-glycero-3-phosphocholine [generic compartment 1] + Na(+) [generic compartment 1] <=> 1-(9Z-octadecenoyl)-sn-glycero-3-phosphocholine [generic compartment 2] + Na(+) [generic compartment 2]. Genes: mfsd2a
- 1-hexadecanoyl-sn-glycero-3-phosphocholine [generic compartment 1] + Na(+) [generic compartment 1] <=> 1-hexadecanoyl-sn-glycero-3-phosphocholine [generic compartment 2] + Na(+) [generic compartment 2]. Genes: mfsd2a
- L-leucine [generic compartment 1] + Na(+) [generic compartment 1] <=> L-leucine [generic compartment 2] + Na(+) [generic compartment 2]. Genes: slc38a2
- L-leucine [generic compartment 1] <=> L-leucine [generic compartment 2]. Genes: slc43a2 or slc38a9
- D-glucose 6-phosphate [generic compartment 1] + phosphate [generic compartment 2] <=> D-glucose 6-phosphate [generic compartment 2] + phosphate [generic compartment 1]. Genes: slc37a2
- D-glucose [generic compartment 1] <=> D-glucose [generic compartment 2]. Genes: slc2a10
- sphinga-4E,14Z-dienine-1-phosphate [generic compartment 1] <=> sphinga-4E,14Z-dienine-1-phosphate [generic compartment 2]. Genes: mfsd2b
- AMP [generic compartment 1] + phosphate [generic compartment 2] <=> AMP [generic compartment 2] + phosphate [generic compartment 1]. Genes: slc25a24
- CDP [generic compartment 1] + CDP-L-ribitol [generic compartment 2] <=> CDP [generic compartment 2] + CDP-L-ribitol [generic compartment 1]. Genes: slc35a4
- sulfate [generic compartment 1] + phosphate [generic compartment 2] <=> sulfate [generic compartment 2] + phosphate [generic compartment 1]. Genes: slc25a30
- taurochenodeoxycholate [generic compartment 1] <=> taurochenodeoxycholate [generic compartment 2]. Genes: slc51al
- glycodeoxycholate [generic compartment 1] <=> glycodeoxycholate [generic compartment 2]. Genes: slc51al
- 2 H(+) (translocated) [generic compartment 1] + ATP [generic compartment 1] + phosphate [generic compartment 2] <=> 2 H(+) (translocated) [generic compartment 2] + ATP [generic compartment 2] + phosphate [generic compartment 1]. Genes: slc25a24
- H(+) (translocated) [generic compartment 1] + agmatine [generic compartment 2] <=> H(+) (translocated) [generic compartment 2] + agmatine [generic compartment 1]. Genes: slc47a2
- H(+) (translocated) [generic compartment 1] + estrone 3-sulfate [generic compartment 2] <=> H(+) (translocated) [generic compartment 2] + estrone 3-sulfate [generic compartment 1]. Genes: slc47a2
- H(+) (translocated) [generic compartment 1] + creatinine [generic compartment 2] <=> H(+) (translocated) [generic compartment 2] + creatinine [generic compartment 1]. Genes: slc47a2
- 2 H(+) (translocated) [generic compartment 1] + Ca(2+) [generic compartment 2] <=> 2 H(+) (translocated) [generic compartment 2] + Ca(2+) [generic compartment 1]. Genes: letm1
- oxalate [generic compartment 1] + sulfate [generic compartment 2] <=> oxalate [generic compartment 2] + sulfate [generic compartment 1]. Genes: slc25a30
- H(+) (translocated) [generic compartment 1] + Li(+) [generic compartment 2] <=> H(+) (translocated) [generic compartment 2] + Li(+) [generic compartment 1]. Genes: slc9b2
- Li(+) [generic compartment 1] + Na(+) [generic compartment 2] <=> Li(+) [generic compartment 2] + Na(+) [generic compartment 1]. Genes: slc9b2
- 2 H(+) (translocated) [generic compartment 1] + Zn(2+) [generic compartment 2] <=> 2 H(+) (translocated) [generic compartment 2] + Zn(2+) [generic compartment 1]. Genes: slc30a5 or slc30a8
- ADP [generic compartment 1] + CoA [generic compartment 2] <=> ADP [generic compartment 2] + CoA [generic compartment 1]. Genes: slc25a42
- 3'-dephospho-CoA [generic compartment 1] + ADP [generic compartment 2] <=> 3'-dephospho-CoA [generic compartment 2] + ADP [generic compartment 1]. Genes: slc25a42
- adenosine 3',5'-bisphosphate [generic compartment 1] + ADP [generic compartment 2] <=> adenosine 3',5'-bisphosphate [generic compartment 2] + ADP [generic compartment 1]. Genes: slc25a42
- ADP [generic compartment 1] + AMP [generic compartment 2] <=> ADP [generic compartment 2] + AMP [generic compartment 1]. Genes: slc25a42
- propanoate [generic compartment 1] + 2 Na(+) [generic compartment 1] <=> propanoate [generic compartment 2] + 2 Na(+) [generic compartment 2]. Genes: slc5a8
- acetate [generic compartment 1] + 2 Na(+) [generic compartment 1] <=> acetate [generic compartment 2] + 2 Na(+) [generic compartment 2]. Genes: slc5a8
- 2 Na(+) [generic compartment 1] + butanoate [generic compartment 1] <=> 2 Na(+) [generic compartment 2] + butanoate [generic compartment 2]. Genes: slc5a8
- nicotinate [generic compartment 1] + 2 Na(+) [generic compartment 1] <=> nicotinate [generic compartment 2] + 2 Na(+) [generic compartment 2]. Genes: slc5a8
- (R)-3-hydroxybutanoate [generic compartment 1] + 2 Na(+) [generic compartment 1] <=> (R)-3-hydroxybutanoate [generic compartment 2] + 2 Na(+) [generic compartment 2]. Genes: slc5a8
- 2 Na(+) [generic compartment 1] + acetoacetate [generic compartment 1] <=> 2 Na(+) [generic compartment 2] + acetoacetate [generic compartment 2]. Genes: slc5a8
- 2 Na(+) [generic compartment 1] + 4-methyl-2-oxopentanoate [generic compartment 1] <=> 2 Na(+) [generic compartment 2] + 4-methyl-2-oxopentanoate [generic compartment 2]. Genes: slc5a8
- maleate [generic compartment 1] + sulfate [generic compartment 2] <=> maleate [generic compartment 2] + sulfate [generic compartment 1]. Genes: slc25a30
- sulfate [generic compartment 1] + sulfite [generic compartment 2] <=> sulfate [generic compartment 2] + sulfite [generic compartment 1]. Genes: slc25a30
- thiosulfate [generic compartment 1] + sulfate [generic compartment 2] <=> thiosulfate [generic compartment 2] + sulfate [generic compartment 1]. Genes: slc25a30
- (3S)-citramalate [generic compartment 1] + sulfate [generic compartment 2] <=> (3S)-citramalate [generic compartment 2] + sulfate [generic compartment 1]. Genes: slc25a30
- (3R)-citramalate [generic compartment 1] + sulfate [generic compartment 2] <=> (3R)-citramalate [generic compartment 2] + sulfate [generic compartment 1]. Genes: slc25a30
- L-aspartate [generic compartment 1] + sulfate [generic compartment 2] <=> L-aspartate [generic compartment 2] + sulfate [generic compartment 1]. Genes: slc25a30
- sulfate [generic compartment 1] + D-aspartate [generic compartment 2] <=> sulfate [generic compartment 2] + D-aspartate [generic compartment 1]. Genes: slc25a30
- sulfate [generic compartment 1] + (2R,3R)-tartrate [generic compartment 2] <=> sulfate [generic compartment 2] + (2R,3R)-tartrate [generic compartment 1]. Genes: slc25a30
- (S,S)-tartrate [generic compartment 1] + sulfate [generic compartment 2] <=> (S,S)-tartrate [generic compartment 2] + sulfate [generic compartment 1]. Genes: slc25a30
- H(+) (translocated) [generic compartment 1] + ADP [generic compartment 1] + ATP [generic compartment 2] + Mg(2+) [generic compartment 2] <=> H(+) (translocated) [generic compartment 2] + ADP [generic compartment 2] + ATP [generic compartment 1] + Mg(2+) [generic compartment 1]. Genes: slc25a24
- ADP [generic compartment 1] + diphosphate [generic compartment 2] <=> ADP [generic compartment 2] + diphosphate [generic compartment 1]. Genes: slc25a24
- H(+) (translocated) [generic compartment 1] + ADP [generic compartment 1] + dAMP [generic compartment 2] <=> H(+) (translocated) [generic compartment 2] + ADP [generic compartment 2] + dAMP [generic compartment 1]. Genes: slc25a24
- H(+) (translocated) [generic compartment 1] + 3'-AMP [generic compartment 2] + ADP [generic compartment 1] <=> H(+) (translocated) [generic compartment 2] + 3'-AMP [generic compartment 1] + ADP [generic compartment 2]. Genes: slc25a24
- dAMP [generic compartment 1] + phosphate [generic compartment 2] <=> dAMP [generic compartment 2] + phosphate [generic compartment 1]. Genes: slc25a24
- 3'-AMP [generic compartment 1] + phosphate [generic compartment 2] <=> 3'-AMP [generic compartment 2] + phosphate [generic compartment 1]. Genes: slc25a24
- H(+) (translocated) [generic compartment 1] + dADP [generic compartment 1] + phosphate [generic compartment 2] <=> H(+) (translocated) [generic compartment 2] + dADP [generic compartment 2] + phosphate [generic compartment 1]. Genes: slc25a24
- H(+) (translocated) [generic compartment 1] + a 1-acyl-sn-glycero-3-phosphocholine [generic compartment 1] <=> H(+) (translocated) [generic compartment 2] + a 1-acyl-sn-glycero-3-phosphocholine [generic compartment 2]. Genes: spns1
- H(+) (translocated) [generic compartment 1] + a 1-acyl-sn-glycero-3-phosphoethanolamine [generic compartment 1] <=> H(+) (translocated) [generic compartment 2] + a 1-acyl-sn-glycero-3-phosphoethanolamine [generic compartment 2]. Genes: spns1
- H(+) (translocated) [generic compartment 1] + a 1-O-(1Z-alkenyl)-sn-glycero-3-phosphocholine [generic compartment 1] <=> H(+) (translocated) [generic compartment 2] + a 1-O-(1Z-alkenyl)-sn-glycero-3-phosphocholine [generic compartment 2]. Genes: spns1
- H(+) (translocated) [generic compartment 1] + a 1-O-(1Z-alkenyl)-sn-glycero-3-phosphoethanolamine [generic compartment 1] <=> H(+) (translocated) [generic compartment 2] + a 1-O-(1Z-alkenyl)-sn-glycero-3-phosphoethanolamine [generic compartment 2]. Genes: spns1
- bromide [generic compartment 1] <=> bromide [generic compartment 2]. Genes: slc5a8
- a 1,2-diacyl-sn-glycero-3-phospho-(1D-myo-inositol 4-phosphate) [generic compartment 1] + a 1,2-diacyl-sn-glycero-3-phospho-L-serine [generic compartment 2] <=> a 1,2-diacyl-sn-glycero-3-phospho-(1D-myo-inositol 4-phosphate) [generic compartment 2] + a 1,2-diacyl-sn-glycero-3-phospho-L-serine [generic compartment 1]. Genes: osbpl9
- L-alanine [generic compartment 1] + Na(+) [generic compartment 1] <=> L-alanine [generic compartment 2] + Na(+) [generic compartment 2]. Genes: slc38a2
- L-lysine [generic compartment 1] + L-arginine [generic compartment 2] <=> L-lysine [generic compartment 2] + L-arginine [generic compartment 1]. Genes: slc7a6
- L-asparagine [generic compartment 1] + Na(+) [generic compartment 1] <=> L-asparagine [generic compartment 2] + Na(+) [generic compartment 2]. Genes: slc38a2
- L-asparagine [generic compartment 1] <=> L-asparagine [generic compartment 2]. Genes: slc38a9
- nucleoside-diphosphate kinase: ADP [generic compartment 1] + ATP [generic compartment 2] <=> ADP [generic compartment 2] + ATP [generic compartment 1]. Genes: slc25a42. EC 2.7.4.6
- cholesterol [generic compartment 1] <=> cholesterol [generic compartment 2]. Genes: tmem41b or vmp1
- chloride [generic compartment 1] <=> chloride [generic compartment 2]. Genes: slc17a7 or lrrc8e or pacc1 or slc26a9 or slc5a8 or ttyh1 or ttyh2
- creatine [generic compartment 1] <=> creatine [generic compartment 2]. Genes: slc16a12
- glycochenodeoxycholate [generic compartment 1] <=> glycochenodeoxycholate [generic compartment 2]. Genes: slc51al
- ADP [generic compartment 1] + dADP [generic compartment 2] <=> ADP [generic compartment 2] + dADP [generic compartment 1]. Genes: slc25a42 or slc25a24
